Organism: Fragaria vesca
Source: MapMan bin assignment (PLAZA 5.0)

Genes assigned to this bin (1):
- FvH4_6g27680

MapMan bin: Photosynthesis > photophosphorylation > chlororespiration > NADH dehydrogenase-like (NDH) complex > subcomplex B > component PnsB2/NDF2
Identifier: 1.1.8.1.3.2
Parent bin: Photosynthesis > photophosphorylation > chlororespiration > NADH dehydrogenase-like (NDH) complex > subcomplex B
